L-proline degradation into L-glutamate in Mycobacterium tuberculosis H37Ra

Class: Amino-acid degradation. Proteins placed by automatic annotation (unreviewed entries).

Sub-pathway: L-glutamate from L-proline
Step 1 of 2: proline dehydrogenase (EC 1.5.5.2). Genes: MRA_1198 (A5U1N6)
  L-proline + a quinone = (S)-1-pyrroline-5-carboxylate + a quinol + H(+) [RHEA:23784]
Step 2 of 2: L-glutamate gamma-semialdehyde dehydrogenase (EC 1.2.1.88). Genes: rocA (MRA_1197, A5U1N5)
  L-glutamate 5-semialdehyde + NAD(+) + H2O = L-glutamate + NADH + 2 H(+) [RHEA:30235]
